GMP biosynthesis in Segatella hominis

Class: Purine metabolism. Proteins placed by automatic annotation (unreviewed entries).

Sub-pathway: GMP from XMP (L-Gln route)
Step 1 of 1: GMP synthase (glutamine-hydrolyzing) (EC 6.3.5.2). Genes: guaA (EXN75_06780, A0A4Y8VPZ8)
  XMP + L-glutamine + ATP + H2O = GMP + L-glutamate + AMP + diphosphate + 2 H(+) [RHEA:11680]
